Organism: Danio rerio

Receptors in cell-cell communication lists:
il6st: listed by ConnectomeDB2025; inferred from the human pair; PMID 10854424, 10997905, 16051226, 8999038
lifra: listed by ConnectomeDB2025; inferred from the human pair; PMID 10854424, 10997905, 1536831, 1542794, 16051226
osmr: listed by ConnectomeDB2025; inferred from the human pair; PMID 10997905, 8999038

Ligand: osm